Photosynthesis > calvin cycle > fructose-1,6-bisphosphatase
Lonicera japonica, MapMan bin assignment (PLAZA 5.0)

Identifier: 1.2.6
Parent bin: Photosynthesis > calvin cycle

Genes assigned to this bin (2):
- Lj2A83T79
- Lj3A959G51
